Organism: Rattus norvegicus (translated from human by orthology)
Evidence: text mining, prediction, high-throughput screens or automatic expansion of pathway diagrams; not curated as such by hand

Text-mined or predicted regulation:
- Transcription factors without a cited paper, each regulates transcription of [this gene product]: A0A8I5ZMQ8 [PAZAR, DoRothEA confidence D]

Target: A0A8I5ZN48
Identifier: A0A8I5ZN48